D-ribose degradation in Kaistella treverensis

Class: Carbohydrate metabolism. Proteins placed by automatic annotation (unreviewed entries).

Sub-pathway: D-ribose 5-phosphate from beta-D-ribopyranose
Step 2 of 2: ribokinase (EC 2.7.1.15). Genes: rbsK (SAMN05421638_1721, A0A1I3MPG1)
  D-ribose + ATP = D-ribose 5-phosphate + ADP + H(+) [RHEA:13697]
